# Nucleocytoplasmic transport - Haloarcula sp. JP-L23
KEGG pathway halj03013
Organism: Haloarcula sp. JP-L23 (Prokaryotes > Archaea > Methanobacteriota > Haloarcula)
The steps and any description are KEGG's general ones. This genome's genes are matched to them by orthology.
Class: Genetic Information Processing > Translation

## Genes
tuf (G9465_05390): translation elongation factor EF-1 subunit alpha [K03231]
G9465_15365: GTP-binding protein [K03231]
tuf (G9465_16125): translation elongation factor EF-1 subunit alpha [K03231]
G9465_03855: hypothetical protein [K07562]
